Organism: Homo sapiens
Modification: phosphorylation
Evidence: text mining, prediction, high-throughput screens or automatic expansion of pathway diagrams; not curated as such by hand; the effect may be indirect

Proteins and sites reported downstream:
- RAPSN: Tyr86 [REACH; PMID 31549961]

Upstream protein: MUSK
Protein name: Muscle, skeletal receptor tyrosine-protein kinase